EMBL GEMs Wenzhouxiangella marina KCTC 42284: Fatty Acid Metabolism
Organism: Wenzhouxiangella marina KCTC 42284
5 reactions and 2 genes.
The model file names no subsystems; reactions are grouped by the subsystem or pathway that their identifiers have in BiGG, VMH, KEGG or MetaCyc, so a group may be only a fragment of its pathway.

- H+ + Nicotinamide adenine dinucleotide phosphate - reduced + O2 + Palmitoyl-CoA (n-C16:0CoA) -> 2 H2O + Hexadecenoyl-CoA (n-C16:1CoA) + Nicotinamide adenine dinucleotide phosphate in the cytosol. Palmitoyl CoA desaturase  n C160CoA   n C161CoA (EC 1.14.19.1), encoded by WP_049725218.1 or WP_049726458.1.
- H+ + Nicotinamide adenine dinucleotide phosphate - reduced + O2 + Stearoyl-CoA (n-C18:0CoA) -> 2 H2O + Nicotinamide adenine dinucleotide phosphate + Octadecenoyl-CoA (n-C18:1CoA) in the cytosol. Stearoyl CoA desaturase  n C180CoA   n C181CoA (EC 1.14.19.1), encoded by WP_049726458.1.
- H2O + Phosphatidyl 1D myo inositol -> 1,2-Diacyl-sn-glycerol (dihexadecanoyl, n-C16:0) + H+ + 1D-myo-Inositol 1-phosphate in the cytosol. PLCD, no gene assigned.
- H2O + Phosphatidylethanolamine (dihexadecanoyl, n-C16:0) -> 2-Acyl-sn-glycero-3-phosphoethanolamine (n-C16:0) + H+ + Hexadecanoate (n-C16:0) in the cytosol. PLIPA1E160 (EC 3.1.1.32), no gene assigned.
- H2O + Phosphatidylethanolamine (dioctadecanoyl, n-C18:0) -> 2-Acyl-sn-glycero-3-phosphoethanolamine (n-C18:0) + H+ + Octadecanoate (n-C18:0) in the cytosol. PLIPA1E180 (EC 3.1.1.32), no gene assigned.